Lipopolysaccharide biosynthesis in Acinetobacter vivianii

Class: Bacterial outer membrane biogenesis. Proteins placed by automatic annotation (unreviewed entries).

Member: 3-deoxy-8-phosphooctulonate synthase (EC 2.5.1.55). Genes: kdsA (F892_01903, N9PYA5)
  D-arabinose 5-phosphate + phosphoenolpyruvate + H2O = 3-deoxy-alpha-D-manno-2-octulosonate-8-phosphate + phosphate [RHEA:14053]
Member: Kdo2-lipid IVA acyltransferase (EC 2.3.1.241). Genes: lpxL (F892_01818, N9PY40), lpxL (F892_00252, N9Q9P0)
  an alpha-Kdo-(2->4)-alpha-Kdo-(2->6)-lipid IVA + a fatty acyl-[ACP] = an alpha-Kdo-(2->4)-alpha-Kdo-(2->6)-(acyl)-lipid IVA + holo-[ACP] [RHEA:69396]
